# Glycerolipid metabolism - Thiomicrospira aerophila
KEGG pathway tao00561
Organism: Thiomicrospira aerophila (Prokaryotes > Bacteria > other Gammaproteobacteria > Thiomicrospira)
Genes are placed on KEGG's reference pathway by orthology. The organism may not use every step.
Class: Metabolism > Lipid metabolism

## Reactions
- 1-Acyl-sn-glycerol 3-phosphate => Phosphatidate. Phosphatidate + CoA <=> 1-Acyl-sn-glycerol 3-phosphate + Acyl-CoA (R02241, EC 2.3.1.51). Catalysed by 1-acyl-sn-glycerol-3-phosphate acyltransferase: THIAE_02940.
- Acyl phosphate + sn-Glycerol 3-phosphate => 1-Acyl-sn-glycerol 3-phosphate. Acyl phosphate + sn-Glycerol 3-phosphate <=> 1-Acyl-sn-glycerol 3-phosphate + Orthophosphate (R12241, EC 2.3.1.275). Catalysed by acyl phosphate:glycerol-3-phosphate acyltransferase: THIAE_08635.
- 1,2-Diacyl-sn-glycerol => 1,2-Diacyl-3-alpha-D-glucosyl-sn-glycerol. UDP-glucose + 1,2-Diacyl-sn-glycerol <=> UDP + 1,2-Diacyl-3-alpha-D-glucosyl-sn-glycerol (R10850, EC 2.4.1.337). Catalysed by 1,2-diacylglycerol 3-alpha-glucosyltransferase/glucuronosyltransferase: THIAE_09390.
- D-Glycerate => 2-Phospho-D-glycerate. D-Glycerate + ATP <=> 2-Phospho-D-glycerate + ADP (R08572, EC 2.7.1.165). Catalysed by glycerate 2-kinase: THIAE_10010.
- Acyl-[acyl-carrier protein] => Acyl phosphate. Acyl-[acyl-carrier protein] + Orthophosphate <=> Acyl phosphate + Acyl-carrier protein (R12240, EC 2.3.1.274). Catalysed by phosphate acyltransferase: THIAE_03155.

## Compounds on the reference map, across all species
UDP-glucose; Acyl-CoA; sn-Glycerol 3-phosphate; D-Glucose 1-phosphate; Glycerone phosphate; Glycerol; Fatty acid; Acyl-[acyl-carrier protein]; Glycerone; 3-Phospho-D-glycerate; D-Glycerate; Phosphatidate; Triacylglycerol; D-Glyceraldehyde; 2-Phospho-D-glycerate; 1,2-Diacyl-sn-glycerol; 1-Acyl-sn-glycerol 3-phosphate; 3-Hydroxypropanal; 1-Acylglycerol; Acyl phosphate; Propane-1,3-diol; 1,2-Diacyl-3-beta-D-galactosyl-sn-glycerol; 3-D-Glucosyl-1,2-diacylglycerol; 2-Acyl-3-O-(beta-D-galactosyl)-sn-glycerol; 1,2-Diacyl-3-[3-(alpha-D-N-acetylneuraminyl)-beta-D-galactosyl]-sn-glycerol; 3-beta-D-Galactosyl-sn-glycerol; Digalactosyl-diacylglycerol; Acyl1-monogalactosyl-diacylglycerol; Diglucosyldiacylglycerol; Glycerophosphoglycoglycerolipid; Lipoteichoic acid; 1,2-Diacyl-3-alpha-D-glucosyl-sn-glycerol; alpha-Kojibiosyldiacylglycerol; UDP-6-sulfoquinovose; Sulfoquinovosyldiacylglycerol; Glycerophosphoglycoglycerolipid; Lipoteichoic acid; 1,2-Diacyl-3-O-[beta-D-galactosyl-(1->6)-beta-D-galactosyl]-sn-glycerol

## Related pathways
- Glycolysis / Gluconeogenesis; Fatty acid degradation; Glycerophospholipid metabolism
